Oropetium_20150105_16780 targets
Oropetium thomaeum, PlantRegMap

Method: promoter scan with the factor's binding motif, no further support

Genes with the motif in their promoter (564):
Oropetium_20150105_09098, Oropetium_20150105_18025, Oropetium_20150105_17523, Oropetium_20150105_00214, Oropetium_20150105_10670, Oropetium_20150105_26789, Oropetium_20150105_18967, Oropetium_20150105_18920, Oropetium_20150105_03211, Oropetium_20150105_18321, Oropetium_20150105_26716, Oropetium_20150105_04744, Oropetium_20150105_20662, Oropetium_20150105_27281, Oropetium_20150105_21040, Oropetium_20150105_08985, Oropetium_20150105_20293, Oropetium_20150105_12763, Oropetium_20150105_25239, Oropetium_20150105_06930, Oropetium_20150105_24001, Oropetium_20150105_10080, Oropetium_20150105_15232, Oropetium_20150105_06099, Oropetium_20150105_19203,
Oropetium_20150105_12074, Oropetium_20150105_17548, Oropetium_20150105_24327, Oropetium_20150105_04203, Oropetium_20150105_17073, Oropetium_20150105_00556, Oropetium_20150105_15412, Oropetium_20150105_21413, Oropetium_20150105_25683, Oropetium_20150105_06192, Oropetium_20150105_02173, Oropetium_20150105_20918, Oropetium_20150105_08167, Oropetium_20150105_02810, Oropetium_20150105_28309, Oropetium_20150105_21904, Oropetium_20150105_16429, Oropetium_20150105_08016, Oropetium_20150105_14966, Oropetium_20150105_08370, Oropetium_20150105_16424, Oropetium_20150105_23117, Oropetium_20150105_24860, Oropetium_20150105_02544, Oropetium_20150105_14245,
Oropetium_20150105_04745, Oropetium_20150105_14352, Oropetium_20150105_03710, Oropetium_20150105_19573, Oropetium_20150105_23372, Oropetium_20150105_05287, Oropetium_20150105_16536, Oropetium_20150105_21695, Oropetium_20150105_19405, Oropetium_20150105_22664, Oropetium_20150105_00951, Oropetium_20150105_00014, Oropetium_20150105_23084, Oropetium_20150105_04774, Oropetium_20150105_20178, Oropetium_20150105_11062, Oropetium_20150105_25710, Oropetium_20150105_19368, Oropetium_20150105_14891, Oropetium_20150105_27064, Oropetium_20150105_10230, Oropetium_20150105_02309, Oropetium_20150105_10423, Oropetium_20150105_24125, Oropetium_20150105_03708,
Oropetium_20150105_10974, Oropetium_20150105_21703, Oropetium_20150105_14611, Oropetium_20150105_24626, Oropetium_20150105_23798, Oropetium_20150105_05878, Oropetium_20150105_09711, Oropetium_20150105_08388, Oropetium_20150105_04662, Oropetium_20150105_06646, Oropetium_20150105_04349, Oropetium_20150105_13028, Oropetium_20150105_24669, Oropetium_20150105_16559, Oropetium_20150105_21611, Oropetium_20150105_09377, Oropetium_20150105_09577, Oropetium_20150105_01054, Oropetium_20150105_21262, Oropetium_20150105_23847, Oropetium_20150105_28139, Oropetium_20150105_11246, Oropetium_20150105_24913, Oropetium_20150105_01877, Oropetium_20150105_25286,
Oropetium_20150105_22874, Oropetium_20150105_27511, Oropetium_20150105_19536, Oropetium_20150105_27848, Oropetium_20150105_23303, Oropetium_20150105_02707, Oropetium_20150105_22613, Oropetium_20150105_19467, Oropetium_20150105_12670, Oropetium_20150105_24542, Oropetium_20150105_14308, Oropetium_20150105_10956, Oropetium_20150105_25754, Oropetium_20150105_28151, Oropetium_20150105_11403, Oropetium_20150105_11963, Oropetium_20150105_17838, Oropetium_20150105_17642, Oropetium_20150105_07856, Oropetium_20150105_04873, Oropetium_20150105_23957, Oropetium_20150105_17973, Oropetium_20150105_17933, Oropetium_20150105_19863, Oropetium_20150105_15678,
Oropetium_20150105_04190, Oropetium_20150105_05252, Oropetium_20150105_01307, Oropetium_20150105_21673, Oropetium_20150105_13393, Oropetium_20150105_09215, Oropetium_20150105_24474, Oropetium_20150105_07328, Oropetium_20150105_01194, Oropetium_20150105_05892, Oropetium_20150105_05428, Oropetium_20150105_07646, Oropetium_20150105_10742, Oropetium_20150105_27174, Oropetium_20150105_18054, Oropetium_20150105_13053, Oropetium_20150105_02221, Oropetium_20150105_09682, Oropetium_20150105_05725, Oropetium_20150105_13284, Oropetium_20150105_06822, Oropetium_20150105_14351, Oropetium_20150105_11905, Oropetium_20150105_02971, Oropetium_20150105_25454,
Oropetium_20150105_26666, Oropetium_20150105_18954, Oropetium_20150105_04742, Oropetium_20150105_13366, Oropetium_20150105_21509, Oropetium_20150105_24852, Oropetium_20150105_16902, Oropetium_20150105_01381, Oropetium_20150105_00260, Oropetium_20150105_28097, Oropetium_20150105_23028, Oropetium_20150105_28386, Oropetium_20150105_09357, Oropetium_20150105_26923, Oropetium_20150105_18429, Oropetium_20150105_07316, Oropetium_20150105_04424, Oropetium_20150105_08530, Oropetium_20150105_20215, Oropetium_20150105_10370, Oropetium_20150105_06450, Oropetium_20150105_12750, Oropetium_20150105_14959, Oropetium_20150105_08956, Oropetium_20150105_22269,
Oropetium_20150105_15080, Oropetium_20150105_15366, Oropetium_20150105_20933, Oropetium_20150105_07066, Oropetium_20150105_18733, Oropetium_20150105_23673, Oropetium_20150105_15991, Oropetium_20150105_07351, Oropetium_20150105_12210, Oropetium_20150105_02074, Oropetium_20150105_18898, Oropetium_20150105_00652, Oropetium_20150105_14918, Oropetium_20150105_03636, Oropetium_20150105_25793, Oropetium_20150105_06292, Oropetium_20150105_11481, Oropetium_20150105_03198, Oropetium_20150105_14729, Oropetium_20150105_23321, Oropetium_20150105_11295, Oropetium_20150105_01722, Oropetium_20150105_15087, Oropetium_20150105_19287, Oropetium_20150105_27941,
Oropetium_20150105_11693, Oropetium_20150105_03586, Oropetium_20150105_03589, Oropetium_20150105_10231, Oropetium_20150105_07008, Oropetium_20150105_09402, Oropetium_20150105_16368, Oropetium_20150105_26779, Oropetium_20150105_23266, Oropetium_20150105_20633, Oropetium_20150105_03255, Oropetium_20150105_20446, Oropetium_20150105_21634, Oropetium_20150105_13315, Oropetium_20150105_04363, Oropetium_20150105_23488, Oropetium_20150105_20679, Oropetium_20150105_02987, Oropetium_20150105_08473, Oropetium_20150105_26687, Oropetium_20150105_00177, Oropetium_20150105_24334, Oropetium_20150105_16057, Oropetium_20150105_03786, Oropetium_20150105_16169,
Oropetium_20150105_24158, Oropetium_20150105_09965, Oropetium_20150105_27933, Oropetium_20150105_05316, Oropetium_20150105_04998, Oropetium_20150105_08673, Oropetium_20150105_26104, Oropetium_20150105_14606, Oropetium_20150105_08471, Oropetium_20150105_05070, Oropetium_20150105_08251, Oropetium_20150105_10184, Oropetium_20150105_26343, Oropetium_20150105_11817, Oropetium_20150105_15099, Oropetium_20150105_21056, Oropetium_20150105_22310, Oropetium_20150105_05547, Oropetium_20150105_12911, Oropetium_20150105_21294, Oropetium_20150105_20802, Oropetium_20150105_04958, Oropetium_20150105_21152, Oropetium_20150105_14168, Oropetium_20150105_02557,
Oropetium_20150105_15453, Oropetium_20150105_00692, Oropetium_20150105_13215, Oropetium_20150105_18929, Oropetium_20150105_10977, Oropetium_20150105_26541, Oropetium_20150105_18131, Oropetium_20150105_10976, Oropetium_20150105_17452, Oropetium_20150105_21779, Oropetium_20150105_04801, Oropetium_20150105_08343, Oropetium_20150105_01256, Oropetium_20150105_04703, Oropetium_20150105_09364, Oropetium_20150105_25556, Oropetium_20150105_13330, Oropetium_20150105_14404, Oropetium_20150105_25131, Oropetium_20150105_26156, Oropetium_20150105_26455, Oropetium_20150105_19311, Oropetium_20150105_17677, Oropetium_20150105_08003, Oropetium_20150105_13446,
Oropetium_20150105_06110, Oropetium_20150105_16157, Oropetium_20150105_03637, Oropetium_20150105_15584, Oropetium_20150105_10519, Oropetium_20150105_18376, Oropetium_20150105_17609, Oropetium_20150105_14609, Oropetium_20150105_04048, Oropetium_20150105_07583, Oropetium_20150105_20954, Oropetium_20150105_20171, Oropetium_20150105_18099, Oropetium_20150105_04404, Oropetium_20150105_25922, Oropetium_20150105_24731, Oropetium_20150105_25739, Oropetium_20150105_22719, Oropetium_20150105_17070, Oropetium_20150105_03684, Oropetium_20150105_11121, Oropetium_20150105_19503, Oropetium_20150105_17775, Oropetium_20150105_25686, Oropetium_20150105_02138,
Oropetium_20150105_09683, Oropetium_20150105_17921, Oropetium_20150105_13509, Oropetium_20150105_05304, Oropetium_20150105_17691, Oropetium_20150105_14000, Oropetium_20150105_27762, Oropetium_20150105_03247, Oropetium_20150105_12807, Oropetium_20150105_08402, Oropetium_20150105_09103, Oropetium_20150105_02341, Oropetium_20150105_20578, Oropetium_20150105_28312, Oropetium_20150105_17638, Oropetium_20150105_21531, Oropetium_20150105_22212, Oropetium_20150105_13356, Oropetium_20150105_03798, Oropetium_20150105_13070, Oropetium_20150105_08137, Oropetium_20150105_14391, Oropetium_20150105_00797, Oropetium_20150105_16895, Oropetium_20150105_00856,
Oropetium_20150105_21907, Oropetium_20150105_28190, Oropetium_20150105_13162, Oropetium_20150105_08050, Oropetium_20150105_10060, Oropetium_20150105_09644, Oropetium_20150105_27751, Oropetium_20150105_18788, Oropetium_20150105_08470, Oropetium_20150105_19839, Oropetium_20150105_19225, Oropetium_20150105_19817, Oropetium_20150105_06398, Oropetium_20150105_18626, Oropetium_20150105_22080, Oropetium_20150105_03825, Oropetium_20150105_03748, Oropetium_20150105_21010, Oropetium_20150105_11701, Oropetium_20150105_01103, Oropetium_20150105_17103, Oropetium_20150105_12209, Oropetium_20150105_21757, Oropetium_20150105_27406, Oropetium_20150105_04971,
Oropetium_20150105_09925, Oropetium_20150105_03235, Oropetium_20150105_10725, Oropetium_20150105_09174, Oropetium_20150105_19147, Oropetium_20150105_12915, Oropetium_20150105_20028, Oropetium_20150105_09527, Oropetium_20150105_25956, Oropetium_20150105_05885, Oropetium_20150105_22795, Oropetium_20150105_13807, Oropetium_20150105_01560, Oropetium_20150105_25923, Oropetium_20150105_18637, Oropetium_20150105_01529, Oropetium_20150105_06220, Oropetium_20150105_00850, Oropetium_20150105_11312, Oropetium_20150105_05317, Oropetium_20150105_08916, Oropetium_20150105_16905, Oropetium_20150105_22909, Oropetium_20150105_21997, Oropetium_20150105_14336,
Oropetium_20150105_00700, Oropetium_20150105_09169, Oropetium_20150105_27646, Oropetium_20150105_09612, Oropetium_20150105_15192, Oropetium_20150105_07863, Oropetium_20150105_21932, Oropetium_20150105_13567, Oropetium_20150105_17625, Oropetium_20150105_24905, Oropetium_20150105_01911, Oropetium_20150105_22520, Oropetium_20150105_04425, Oropetium_20150105_24297, Oropetium_20150105_13307, Oropetium_20150105_18428, Oropetium_20150105_20451, Oropetium_20150105_07501, Oropetium_20150105_24997, Oropetium_20150105_08957, Oropetium_20150105_06524, Oropetium_20150105_28134, Oropetium_20150105_00833, Oropetium_20150105_20024, Oropetium_20150105_28201,
Oropetium_20150105_03345, Oropetium_20150105_20079, Oropetium_20150105_14763, Oropetium_20150105_18007, Oropetium_20150105_12869, Oropetium_20150105_18038, Oropetium_20150105_19144, Oropetium_20150105_16140, Oropetium_20150105_07656, Oropetium_20150105_26128, Oropetium_20150105_25976, Oropetium_20150105_18301, Oropetium_20150105_22475, Oropetium_20150105_07539, Oropetium_20150105_21968, Oropetium_20150105_11604, Oropetium_20150105_19961, Oropetium_20150105_18402, Oropetium_20150105_12148, Oropetium_20150105_26073, Oropetium_20150105_19841, Oropetium_20150105_19869, Oropetium_20150105_03017, Oropetium_20150105_24012, Oropetium_20150105_13256,
Oropetium_20150105_22767, Oropetium_20150105_03812, Oropetium_20150105_08266, Oropetium_20150105_24824, Oropetium_20150105_00611, Oropetium_20150105_11972, Oropetium_20150105_25808, Oropetium_20150105_00436, Oropetium_20150105_22104, Oropetium_20150105_28346, Oropetium_20150105_00908, Oropetium_20150105_09163, Oropetium_20150105_14834, Oropetium_20150105_27783, Oropetium_20150105_11697, Oropetium_20150105_28385, Oropetium_20150105_18449, Oropetium_20150105_08393, Oropetium_20150105_28307, Oropetium_20150105_14167, Oropetium_20150105_26308, Oropetium_20150105_06101, Oropetium_20150105_08897, Oropetium_20150105_18880, Oropetium_20150105_23252,
Oropetium_20150105_21168, Oropetium_20150105_13459, Oropetium_20150105_10937, Oropetium_20150105_13891, Oropetium_20150105_12520, Oropetium_20150105_08848, Oropetium_20150105_04071, Oropetium_20150105_05253, Oropetium_20150105_13175, Oropetium_20150105_24904, Oropetium_20150105_03491, Oropetium_20150105_22488, Oropetium_20150105_10837, Oropetium_20150105_05018, Oropetium_20150105_05312, Oropetium_20150105_14487, Oropetium_20150105_21869, Oropetium_20150105_20153, Oropetium_20150105_24955, Oropetium_20150105_20680, Oropetium_20150105_00290, Oropetium_20150105_05868, Oropetium_20150105_16097, Oropetium_20150105_25302, Oropetium_20150105_06873,
Oropetium_20150105_18779, Oropetium_20150105_18968, Oropetium_20150105_02069, Oropetium_20150105_25811, Oropetium_20150105_19666, Oropetium_20150105_11992, Oropetium_20150105_25579, Oropetium_20150105_02697, Oropetium_20150105_15490, Oropetium_20150105_08838, Oropetium_20150105_23087, Oropetium_20150105_08323, Oropetium_20150105_05138, Oropetium_20150105_01839, Oropetium_20150105_09580, Oropetium_20150105_21688, Oropetium_20150105_18272, Oropetium_20150105_23770, Oropetium_20150105_16759, Oropetium_20150105_22918, Oropetium_20150105_12910, Oropetium_20150105_11912, Oropetium_20150105_28040, Oropetium_20150105_14861, Oropetium_20150105_25297,
Oropetium_20150105_24280, Oropetium_20150105_23602, Oropetium_20150105_03300, Oropetium_20150105_20632, Oropetium_20150105_13368, Oropetium_20150105_04262, Oropetium_20150105_15810, Oropetium_20150105_22884, Oropetium_20150105_03385, Oropetium_20150105_00411, Oropetium_20150105_01937, Oropetium_20150105_05867, Oropetium_20150105_00834, Oropetium_20150105_13692, Oropetium_20150105_23601, Oropetium_20150105_27758, Oropetium_20150105_13365, Oropetium_20150105_04489, Oropetium_20150105_16339, Oropetium_20150105_14612, Oropetium_20150105_17882, Oropetium_20150105_19915, Oropetium_20150105_19284, Oropetium_20150105_25843, Oropetium_20150105_23317,
Oropetium_20150105_17755, Oropetium_20150105_20558, Oropetium_20150105_00808, Oropetium_20150105_10245, Oropetium_20150105_07014, Oropetium_20150105_08609, Oropetium_20150105_24660, Oropetium_20150105_14782, Oropetium_20150105_20731, Oropetium_20150105_09973, Oropetium_20150105_22561, Oropetium_20150105_06340, Oropetium_20150105_04043, Oropetium_20150105_21546, Oropetium_20150105_14653, Oropetium_20150105_12764, Oropetium_20150105_02380, Oropetium_20150105_19655, Oropetium_20150105_10481, Oropetium_20150105_12944, Oropetium_20150105_09270, Oropetium_20150105_25203, Oropetium_20150105_03277, Oropetium_20150105_12309, Oropetium_20150105_28202,
Oropetium_20150105_17896, Oropetium_20150105_05001, Oropetium_20150105_25697, Oropetium_20150105_11004, Oropetium_20150105_06128, Oropetium_20150105_05544, Oropetium_20150105_22283, Oropetium_20150105_18461, Oropetium_20150105_20329, Oropetium_20150105_20984, Oropetium_20150105_19428, Oropetium_20150105_27920, Oropetium_20150105_26425, Oropetium_20150105_19607
